One subsystem of Gut microbiome atlas model msp_1482, a genome-scale metabolic model of unclassified Bacteroides (metagenomic species pangenome msp_1482): 11 reactions.
The model file names no subsystems; reactions are grouped by the subsystem or pathway that their identifiers have in BiGG, VMH, KEGG or MetaCyc, so a group may be only a fragment of its pathway.

- H2O + GTP -> Formamidopyrimidine nucleoside triphosphate in the cytosol. GTP 7,8-8,9-dihydrolase (EC 3.5.4.16), no gene assigned.
- H2O + Formamidopyrimidine nucleoside triphosphate <-> Formate + H+ + 2,5-Diaminopyrimidine nucleoside triphosphate in the cytosol. Formamidopyrimidine nucleoside triphosphate 7,8-8,9-dihydrolase (EC 3.5.4.16), no gene assigned.
- 2,5-Diaminopyrimidine nucleoside triphosphate <-> 2,5-Diamino-6-(5'-triphosphoryl-3',4'-trihydroxy-2'-oxopentyl)- amino-4-oxopyrimidine in the cytosol. GTP 7,8-8,9-dihydrolase (EC 3.5.4.16, 6.-.-.-), no gene assigned.
- 2,5-Diamino-6-(5'-triphosphoryl-3',4'-trihydroxy-2'-oxopentyl)- amino-4-oxopyrimidine -> H2O + 7,8-Dihydroneopterin 3'-triphosphate in the cytosol. 2-Amino-4-hydroxy-6-(erythro-1,2,3-trihydroxypropyl) (EC 3.5.4.16), no gene assigned.
- 3 H2O + 7,8-Dihydroneopterin 3'-triphosphate -> 3 Phosphate + 3 H+ + Dihydroneopterin in the cytosol. 2-Amino-4-hydroxy-6-(erythro-1,2,3-trihydroxypropyl) (EC 3.1.3.1), no gene assigned.
- L-Glutamine + Chorismate -> L-Glutamate + ADC in the cytosol. chorismate:L-glutamine aminotransferase (EC 2.6.1.85), no gene assigned.
- ATP + L-Glutamate + Tetrahydrofolate -> ADP + Phosphate + H+ + THF-L-glutamate in the cytosol. Tetrahydrofolate:L-glutamate gamma-ligase (ADP-forming) (EC 6.3.2.17), no gene assigned.
- ATP + L-Glutamate + Dihydropteroate -> ADP + Phosphate + H+ + Dihydrofolate in the cytosol. 7,8-dihydropteroate:L-glutamate ligase (ADP-forming) (EC 6.3.2.12, 6.3.2.17), no gene assigned.
- ADC -> Pyruvate + H+ + ABEE in the cytosol. 4-amino-4-deoxychorismate pyruvate-lyase (EC 4.1.3.38), no gene assigned.
- NADH + H+ + Dihydrobiopterin -> NAD + Tetrahydrobiopterin in the cytosol. NADH:6,7-dihydropteridine oxidoreductase (EC 1.5.1.34), no gene assigned.
- NADPH + H+ + Dihydrobiopterin -> NADP + Tetrahydrobiopterin in the cytosol. NADPH:6,7-dihydropteridine oxidoreductase (EC 1.5.1.34), no gene assigned.

Subsystem: Folate biosynthesis